L-phenylalanine biosynthesis in Vreelandella sulfidaeris

Class: Amino-acid biosynthesis. Proteins placed by automatic annotation (unreviewed entries).

Sub-pathway: phenylpyruvate from prephenate
Step 1 of 1: prephenate dehydratase (EC 4.2.1.51); chorismate mutase (EC 5.4.99.5). Genes: DQ400_00930 (A0A365TT87)
  prephenate + H(+) = 3-phenylpyruvate + CO2 + H2O [RHEA:21648]
  chorismate = prephenate [RHEA:13897]
